Coenzyme A biosynthesis in SAR86 cluster bacterium SAR86E

Class: Cofactor biosynthesis. Proteins placed by automatic annotation (unreviewed entries).

Sub-pathway: CoA from (R)-pantothenate
Step 4 of 5: pantetheine-phosphate adenylyltransferase (EC 2.7.7.3). Genes: coaD (B273_1069, K6FE16)
  (R)-4'-phosphopantetheine + ATP + H(+) = 3'-dephospho-CoA + diphosphate [RHEA:19801]
Step 5 of 5: dephospho-CoA kinase (EC 2.7.1.24). Genes: coaE (B273_1125, K6GHX1)
  3'-dephospho-CoA + ATP = ADP + CoA + H(+) [RHEA:18245]
